Pathway: Pyrimidine metabolism - Actinomadura sp. WMMB 499
KEGG pathway actw00240
Organism: Actinomadura sp. WMMB 499 (Prokaryotes > Bacteria > Actinomycetota > Actinomadura)
Derived from the reference map by orthology, which does not show that the pathway is active here.
Class: Metabolism > Nucleotide metabolism

Pyrimidine deoxyribonucleotide biosynthesis, UDP => dTTP (module M00938, complete in this genome):
1. UDP => dUDP. dUDP + Thioredoxin disulfide + H2O <=> Thioredoxin + UDP (R02018, EC 1.17.4.1). Catalysed by ribonucleoside-diphosphate reductase alpha chain: F7P10_17775; ribonucleoside-diphosphate reductase beta chain: F7P10_17770.
2. dUDP <=> dUTP. ATP + dUDP <=> ADP + dUTP (R02331, EC 2.7.4.6). Catalysed by nucleoside-diphosphate kinase: F7P10_07905.
3. dUTP => dUMP. dUTP + H2O <=> dUMP + Diphosphate (R02100, EC 3.6.1.23). Catalysed by dUTP diphosphatase: F7P10_06650.
4. dUMP => dTMP. 5,10-Methylenetetrahydrofolate + dUMP + NADPH + H+ <=> Tetrahydrofolate + dTMP + NADP+ (R06613, EC 2.1.1.148). Catalysed by thymidylate synthase (FAD): thyX (F7P10_34340), F7P10_41130.
5. dTMP => dTDP. ATP + dTMP <=> ADP + dTDP (R02094, EC 2.7.4.9). Catalysed by dTMP kinase: tmk (F7P10_16965).
6. dTDP <=> dTTP. ATP + dTDP <=> ADP + dTTP (R02093, EC 2.7.4.6). Catalysed by nucleoside-diphosphate kinase: F7P10_07905.

Pyrimidine ribonucleotide biosynthesis, UMP => UDP/UTP,CDP/CTP (module M00052, complete in this genome):
1. UMP <=> UDP. ATP + UMP <=> ADP + UDP (R00158, EC 2.7.4.22). Catalysed by uridylate kinase: F7P10_34415.
2. UDP <=> UTP. ATP + UDP <=> ADP + UTP (R00156, EC 2.7.4.6). Catalysed by nucleoside-diphosphate kinase: F7P10_07905.
3. UTP => CTP. ATP + UTP + Ammonia <=> ADP + Orthophosphate + CTP (R00571, EC 6.3.4.2). Catalysed by CTP synthase: F7P10_37560. Alternatively: ATP + UTP + L-Glutamine + H2O <=> ADP + Orthophosphate + CTP + L-Glutamate (R00573, EC 6.3.4.2). Catalysed by CTP synthase: F7P10_37560.
4. CTP <=> CDP. ATP + CDP <=> ADP + CTP (R00570, EC 2.7.4.6). Catalysed by nucleoside-diphosphate kinase: F7P10_07905.

Deoxyribonucleotide biosynthesis, ADP/GDP/CDP/UDP => dATP/dGTP/dCTP/dUTP (module M00053, complete in this genome):
1. ADP => dADP. dADP + Thioredoxin disulfide + H2O <=> Thioredoxin + ADP (R02017, EC 1.17.4.1). Catalysed by ribonucleoside-diphosphate reductase alpha chain: F7P10_17775; ribonucleoside-diphosphate reductase beta chain: F7P10_17770.
2. dADP => dATP. ATP + dADP <=> ADP + dATP (R01137, EC 2.7.4.6). Catalysed by nucleoside-diphosphate kinase: F7P10_07905.
3. New starting compound: GDP => dGDP. dGDP + Thioredoxin disulfide + H2O <=> GDP + Thioredoxin (R02019, EC 1.17.4.1). Catalysed by ribonucleoside-diphosphate reductase alpha chain: F7P10_17775; ribonucleoside-diphosphate reductase beta chain: F7P10_17770.
4. dGDP => dGTP. ATP + dGDP <=> ADP + dGTP (R01857, EC 2.7.4.6). Catalysed by nucleoside-diphosphate kinase: F7P10_07905.
5. New starting compound: CDP => dCDP. dCDP + Thioredoxin disulfide + H2O <=> Thioredoxin + CDP (R02024, EC 1.17.4.1). Catalysed by ribonucleoside-diphosphate reductase alpha chain: F7P10_17775; ribonucleoside-diphosphate reductase beta chain: F7P10_17770.
6. dCDP <=> dCTP. ATP + dCDP <=> ADP + dCTP (R02326, EC 2.7.4.6). Catalysed by nucleoside-diphosphate kinase: F7P10_07905.
7. New starting compound: UDP => dUDP. Reaction R02018 (F7P10_17775, F7P10_17770), as in step 1 of module M00938.
8. dUDP <=> dUTP. Reaction R02331 (F7P10_07905), as in step 2 of module M00938.

De novo pyrimidine biosynthesis, glutamine (+ PRPP) => UMP (module M00051, partly present):
1. L-Glutamine => Carbamoyl phosphate. 2 ATP + L-Glutamine + HCO3- + H2O <=> 2 ADP + Orthophosphate + L-Glutamate + Carbamoyl phosphate (R00575, EC 6.3.5.5). Catalysed by carbamoyl-phosphate synthase large subunit: carB (F7P10_36660); carbamoyl-phosphate synthase small subunit: carA (F7P10_36655).
2. Carbamoyl phosphate => N-Carbamoyl-L-aspartate. Carbamoyl phosphate + L-Aspartate <=> Orthophosphate + N-Carbamoyl-L-aspartate (R01397, EC 2.1.3.2). Catalysed by aspartate carbamoyltransferase catalytic subunit: F7P10_36645.
3. N-Carbamoyl-L-aspartate <=> (S)-Dihydroorotate. (S)-Dihydroorotate + H2O <=> N-Carbamoyl-L-aspartate (R01993, EC 3.5.2.3). Catalysed by dihydroorotase: F7P10_36650.
4. (S)-Dihydroorotate <=> Orotate. (S)-Dihydroorotate + Quinone <=> Orotate + Hydroquinone (R01868, EC 1.3.5.2). Catalysed by dihydroorotate dehydrogenase: F7P10_23085. Alternatively: (S)-Dihydroorotate + NAD+ <=> Orotate + H+ + NADH (R01869, EC 1.3.1.14). Catalysed by dihydroorotate dehydrogenase (NAD+) catalytic subunit: F7P10_36670.
5. Orotate + 5-Phospho-alpha-D-ribose 1-diphosphate <=> Orotidine 5'-phosphate. Orotidine 5'-phosphate + Diphosphate <=> Orotate + 5-Phospho-alpha-D-ribose 1-diphosphate (R01870, EC 2.4.2.10). Catalysed by orotate phosphoribosyltransferase: F7P10_22480.
6. Orotidine 5'-phosphate => UMP. Orotidine 5'-phosphate <=> UMP + CO2 (R00965, EC 4.1.1.23). Catalysed by orotidine-5'-phosphate decarboxylase: pyrF (F7P10_36675).

Further reactions:
  3-Ureidopropionate => beta-Alanine. 3-Ureidopropionate + H2O <=> beta-Alanine + CO2 + Ammonia (R00905, EC 3.5.1.6). Catalysed by beta-ureidopropionase / N-carbamoyl-L-amino-acid hydrolase: F7P10_32880.
  (R)-3-Ureidoisobutyrate => (R)-3-Amino-2-methylpropanoate. (R)-3-Ureidoisobutyrate + H2O <=> (R)-3-Amino-2-methylpropanoate + CO2 + Ammonia (R04666, EC 3.5.1.6). Catalysed by beta-ureidopropionase / N-carbamoyl-L-amino-acid hydrolase: F7P10_32880.
  3-Oxopropanoate => 3-Hydroxypropanoate. 3-Hydroxypropanoate + NADP+ <=> 3-Oxopropanoate + NADPH + H+ (R09289, EC 1.1.1.-). Catalysed by 3-hydroxypropanoate dehydrogenase: F7P10_04655.
  Uracil => UMP. UMP + Diphosphate <=> Uracil + 5-Phospho-alpha-D-ribose 1-diphosphate (R00966, EC 2.4.2.9). Catalysed by uracil phosphoribosyltransferase: F7P10_21035; pyrimidine operon attenuation protein / uracil phosphoribosyltransferase: pyrR (F7P10_36640).
  UMP => Uridine. UMP + H2O <=> Uridine + Orthophosphate (R00963, EC 3.1.3.5). Catalysed by 5'-nucleotidase: F7P10_00135; 5'/3'-nucleotidase: surE (F7P10_20020).
  dUMP => dUDP. ATP + dUMP <=> ADP + dUDP (R02098, EC 2.7.4.9). Catalysed by dTMP kinase: tmk.
  dUMP => Deoxyuridine. dUMP + H2O <=> Deoxyuridine + Orthophosphate (R02102, EC 3.1.3.5). Catalysed by 5'-nucleotidase: F7P10_00135; 5'/3'-nucleotidase: surE.
  Deoxyuridine <=> Uracil. Deoxyuridine + Orthophosphate <=> Uracil + 2-Deoxy-D-ribose 1-phosphate (R02484, EC 2.4.2.4). Catalysed by thymidine phosphorylase: F7P10_12590.
  dTMP => Thymidine. dTMP + H2O <=> Thymidine + Orthophosphate (R01569, EC 3.1.3.5). Catalysed by 5'-nucleotidase: F7P10_00135; 5'/3'-nucleotidase: surE.
  Thymidine <=> Thymine + 2-Deoxy-D-ribose 1-phosphate. Thymidine + Orthophosphate <=> Thymine + 2-Deoxy-D-ribose 1-phosphate (R01570, EC 2.4.2.4). Catalysed by thymidine phosphorylase: F7P10_12590.
  CMP => Cytidine. CMP + H2O <=> Cytidine + Orthophosphate (R00511, EC 3.1.3.5). Catalysed by 5'-nucleotidase: F7P10_00135; 5'/3'-nucleotidase: surE.
  CMP <=> CDP. ATP + CMP <=> ADP + CDP (R00512, EC 2.7.4.25). Catalysed by CMP/dCMP kinase: F7P10_37610.
  dCMP => dUMP. dCMP + H2O <=> dUMP + Ammonia (R01663, EC 3.5.4.12). Catalysed by dCMP deaminase: F7P10_34375.
  dCMP => Deoxycytidine. dCMP + H2O <=> Deoxycytidine + Orthophosphate (R01664, EC 3.1.3.5). Catalysed by 5'-nucleotidase: F7P10_00135; 5'/3'-nucleotidase: surE.
  dCMP <=> dCDP. ATP + dCMP <=> ADP + dCDP (R01665, EC 2.7.4.25). Catalysed by CMP/dCMP kinase: F7P10_37610.
  2'-Deoxy-5-hydroxymethylcytidine-5'-diphosphate => 2'-Deoxy-5-hydroxymethylcytidine-5'-triphosphate. 2'-Deoxy-5-hydroxymethylcytidine-5'-diphosphate + ATP <=> 2'-Deoxy-5-hydroxymethylcytidine-5'-triphosphate + ADP (R00139, EC 2.7.4.6). Catalysed by nucleoside-diphosphate kinase: F7P10_07905.
  Deoxycytidine => Deoxyuridine. Deoxycytidine + H2O <=> Deoxyuridine + Ammonia (R02485, EC 3.5.4.5). Catalysed by cytidine deaminase: F7P10_12595.
  dCTP => dUTP. dCTP + H2O <=> dUTP + Ammonia (R02325, EC 3.5.4.13). Catalysed by dCTP deaminase: F7P10_22280.
  Cytidine => Uridine. Cytidine + H2O <=> Uridine + Ammonia (R01878, EC 3.5.4.5). Catalysed by cytidine deaminase: F7P10_12595.
  3'-UMP => Uridine. 3'-UMP + H2O <=> Uridine + Orthophosphate (R01877, EC 3.1.3.6). Catalysed by 5'/3'-nucleotidase: surE.
  3'-CMP => Cytidine. 3'-CMP + H2O <=> Cytidine + Orthophosphate (R02370, EC 3.1.3.6). Catalysed by 5'/3'-nucleotidase: surE.

Modules complete in this genome:
  Pyrimidine ribonucleotide biosynthesis, UMP => UDP/UTP,CDP/CTP (M00052)
  Deoxyribonucleotide biosynthesis, ADP/GDP/CDP/UDP => dATP/dGTP/dCTP/dUTP (M00053)
  Pyrimidine deoxyribonucleotide biosynthesis, UDP => dTTP (M00938)
